Organism: Mycobacterium marinum M. Proteins placed by automatic annotation (unreviewed entries).

Member: UDP-glucose--hexose-1-phosphate uridylyltransferase (EC 2.7.7.12). Genes: galT (MMAR_0940, B2HRT5)
  alpha-D-galactose 1-phosphate + UDP-alpha-D-glucose = alpha-D-glucose 1-phosphate + UDP-alpha-D-galactose [RHEA:13989]

Pathway: galactose metabolism (carbohydrate metabolism) in Mycobacterium marinum M.
